L-alanine degradation via dehydrogenase pathway in Enterococcus plantarum

Class: Amino-acid degradation. Proteins placed by automatic annotation (unreviewed entries).

Sub-pathway: NH(3) and pyruvate from L-alanine
Step 1 of 1: alanine dehydrogenase (EC 1.4.1.1). Genes: ald (CI088_03375, A0A2W3Z8T1)
  L-alanine + NAD(+) + H2O = pyruvate + NH4(+) + NADH + H(+) [RHEA:18405]
